EMBL GEMs Sphingomonas astaxanthinifaciens DSM 22298: Reactions with no subsystem
Organism: Sphingomonas astaxanthinifaciens DSM 22298
22 reactions and 11 genes.

1. L-alanine dehydrogenase (ALAD_syn), EC 1.4.1.1
   H+ + Nicotinamide adenine dinucleotide - reduced + Ammonium + Pyruvate → L-Alanine + H2O + Nicotinamide adenine dinucleotide  (cytosol)
   Genes: WP_029940709.1

2. Biomass reaction (Growth)
   0.000215957 10-Formyltetrahydrofolate + 0.497466 L-Alanine + 0.000215957 S-Adenosyl-L-methionine + 0.286451 L-Arginine + 0.233442 L-Asparagine + 0.233442 L-Aspartate + 52.4155 ATP + 0.00504062 Calcium + 0.00504062 Chloride + 0.000557809 Coenzyme A + 9.68419e-05 Co2+ + 0.129292 CTP + 0.000686609 Cu2+ + 0.0886878 L-Cysteine + 0.0253397 DATP + 0.0261638 DCTP + 0.0261638 DGTP + 0.0253397 DTTP + 0.000215957 Flavin adenine dinucleotide oxidized + 0.00650293 Fe2+ + 0.00756142 Fe3+ + 0.254849 L-Glutamine + 0.254849 L-Glutamate + 0.59329 Glycine + 0.208303 GTP + 47.0666 H2O + 0.0917461 L-Histidine + 0.281354 L-Isoleucine + 0.189029 Potassium + 0.436303 L-Leucine + 0.332324 L-Lysine + 0.148832 L-Methionine + 0.00840103 Magnesium + 0.000215957 5,10-Methylenetetrahydrofolate + 0.000669178 Mn2+ + 9.68419e-05 Menaquinol 8 + 0.00177318 Nicotinamide adenine dinucleotide + 0.000432883 Nicotinamide adenine dinucleotide phosphate + 0.179414 L-Phenylalanine + 0.214074 L-Proline + 0.000215957 Pyridoxal 5'-phosphate + 0.000215957 Riboflavin + 0.208977 L-Serine + 0.004201 Sulfate + 0.000215957 5,6,7,8-Tetrahydrofolate + 0.000215957 Thiamine diphosphate + 0.245675 L-Threonine + 0.0550478 L-Tryptophan + 0.133541 L-Tyrosine + 0.0968419 Undecaprenyl-diphospho-N-acetylmuramoyl-(N-acetylglucosamine)-L-ala-D-glu-meso-2,6-diaminopimeloyl-D-ala-D-ala + 0.139553 UTP + 0.409798 L-Valine + 0.000330231 Zinc → 52.2462 ADP + 52.2462 H+ + 52.242 Phosphate + 0.749462 Diphosphate  (cytosol)

3. Alcohol dehydrogenase (propanol) (ALCD3), EC 1.1.1.202
   Nicotinamide adenine dinucleotide + 1-Propanol ⇌ H+ + Nicotinamide adenine dinucleotide - reduced + Propanal  (cytosol)
   Genes: WP_084184610.1

4. Alcohol dehydrogenase (butanol) NADP depnedent (ALCD4y), EC 1.1.1, 1.1.1.-, 1.1.1.1
   Nicotinamide adenine dinucleotide phosphate + Butanol → Butanal + H+ + Nicotinamide adenine dinucleotide phosphate - reduced  (cytosol)

5. Cystathionine b synthase (CYSTS_2)
   L-Homocysteine + L-Serine → H2O + L Cystathionine  (cytosol)

6. Cystathionine g lyase (CYSTGL_1)
   H2O + L Cystathionine → 2-Oxobutanoate + L-Cysteine + Ammonium  (cytosol)
   Genes: WP_029941422.1

7. SCYSSL (SCYSSL_1)
   2 Reduced glutathione + S-Sulfo-L-cysteine ⇌ L-Cysteine + Oxidized glutathione + H+ + Sulfite  (cytosol)

8. Sulfite reductase (ferredoxin dependent) (SULR3_1)
   8 H+ + Sulfite + 3 Ferredoxin (reduced form 4:2) → 3 H2O + Hydrogen sulfide + 3 Ferredoxin (oxidized form 4:2)  (cytosol)

9. 3 hydroxyacyl CoA dehydratase  3 hydroxydodecanoyl CoA (ECOAH5_2)
   (S)-3-Hydroxydodecanoyl-CoA ⇌ H2O + Trans Dodec 2 enoyl CoA  (cytosol)

10. NAD(P)H-flavin oxidoreductase (FLDO), EC 1.5.1.39
   Reduced FMN + Nicotinamide adenine dinucleotide phosphate → FMN + H+ + Nicotinamide adenine dinucleotide phosphate - reduced  (cytosol)
   Genes: WP_029941367.1

11. Glutaredoxin reductase (GRXR), EC 1.8.4.2
   Glutaredoxin (oxidized) + 2 Reduced glutathione → Glutaredoxin (reduced) + Oxidized glutathione  (cytosol)
   Genes: WP_029941190.1 or WP_029942196.1

12. Carboxylic acid dissociation (H2CO3D2)
   H+ + Bicarbonate ⇌ Carbonic acid  (cytosol)

13. Acetohydroxy acid isomeroreductase (KARA1i), EC 1.1.1.86
   (S)-2-Acetolactate + H+ + Nicotinamide adenine dinucleotide phosphate - reduced → (R)-2,3-Dihydroxy-3-methylbutanoate + Nicotinamide adenine dinucleotide phosphate  (cytosol)
   Genes: WP_029942116.1

14. 3-ketoacyl-CoA thiolase (KAT2), EC 2.3.1.9
   3-Oxohexanoyl-CoA + Coenzyme A → Acetyl-CoA + Butanoyl-CoA  (cytosol)
   Genes: WP_029940168.1 or WP_029940441.1

15. 3-ketoacyl-CoA thiolase (KAT3), EC 2.3.1.9
   3-Oxooctanoyl-CoA + Coenzyme A → Acetyl-CoA + Hexanoyl-CoA (n-C6:0CoA)  (cytosol)
   Genes: WP_029940441.1

16. 3-ketoacyl-CoA thiolase (KAT4), EC 2.3.1.9
   3-Oxodecanoyl-CoA + Coenzyme A → Acetyl-CoA + Octanoyl-CoA (n-C8:0CoA)  (cytosol)
   Genes: WP_029940441.1

17. 3-ketoacyl-CoA thiolase (KAT5), EC 2.3.1.9
   3-Oxododecanoyl-CoA + Coenzyme A → Acetyl-CoA + Decanoyl-CoA (n-C10:0CoA)  (cytosol)
   Genes: WP_029940441.1

18. 3-ketoacyl-CoA thiolase (KAT6), EC 2.3.1.9
   3-Oxotetradecanoyl-CoA + Coenzyme A → Acetyl-CoA + Dodecanoyl-CoA (n-C12:0CoA)  (cytosol)
   Genes: WP_029940441.1

19. 3-ketoacyl-CoA thiolase (KAT7), EC 2.3.1.9
   3-Oxohexadecanoyl-CoA + Coenzyme A → Acetyl-CoA + Tetradecanoyl-CoA (n-C14:0CoA)  (cytosol)
   Genes: WP_029940441.1

20. Phosphoglycerate kinase (PGK_1)
   3-Phospho-D-glyceroyl phosphate + ADP ⇌ 3-Phospho-D-glycerate + ATP  (cytosol)
   Genes: WP_029940907.1

21. Phosphoglycerate mutase (PGM_1), EC 5.4.2.12
   3-Phospho-D-glycerate ⇌ D-Glycerate 2-phosphate  (cytosol)
   Genes: WP_029941958.1

22. Xylose isomerase (XYLI2i), EC 5.3.1.5
   D-Fructose → D-Glucose  (cytosol)